Organism: Komagataella phaffii GS115. Proteins placed by automatic annotation (unreviewed entries).

Other members. Genes: PAS_chr2-1_0119 (C4QZP9), PAS_chr3_0129 (C4R3M2), PAS_chr3_0384 (C4R4E3)

Pathway: protein sumoylation (protein modification) in Komagataella phaffii GS115.
